A KEGG organism pathway
Organism: Leucobacter denitrificans (Prokaryotes > Bacteria > Actinomycetota > Leucobacter)
Projected from a reference pathway through KEGG orthologs, so not all of it need apply to this organism.

## Reactions
- UDP-N-acetyl-alpha-D-glucosamine => UDP-N-acetyl-3-(1-carboxyvinyl)-D-glucosamine. Phosphoenolpyruvate + UDP-N-acetyl-alpha-D-glucosamine <=> UDP-N-acetyl-3-(1-carboxyvinyl)-D-glucosamine + Orthophosphate (R00660, EC 2.5.1.7). Catalysed by UDP-N-acetylglucosamine 1-carboxyvinyltransferase: murA (H9L06_01225).
- UDP-N-acetyl-3-(1-carboxyvinyl)-D-glucosamine => UDP-N-acetylmuramate. UDP-N-acetylmuramate + NAD+ <=> UDP-N-acetyl-3-(1-carboxyvinyl)-D-glucosamine + NADH + H+ (R03191, EC 1.3.1.98). Catalysed by UDP-N-acetylmuramate dehydrogenase: H9L06_05870.
- UDP-N-acetylmuramate => UDP-N-acetylmuramoyl-L-alanine. ATP + UDP-N-acetylmuramate + L-Alanine <=> ADP + Orthophosphate + UDP-N-acetylmuramoyl-L-alanine (R03193, EC 6.3.2.8). Catalysed by UDP-N-acetylmuramate--alanine ligase: murC (H9L06_03000).
- UDP-N-acetylmuramoyl-L-alanine => UDP-N-acetylmuramoyl-L-alanyl-D-glutamate. ATP + UDP-N-acetylmuramoyl-L-alanine + D-Glutamate <=> ADP + Orthophosphate + UDP-N-acetylmuramoyl-L-alanyl-D-glutamate (R02783, EC 6.3.2.9). Catalysed by UDP-N-acetylmuramoylalanine--D-glutamate ligase: H9L06_03020.
- UDP-N-acetylmuramoyl-L-alanyl-gamma-D-glutamyl-L-lysine + D-Alanyl-D-alanine => UDPMurNAc(oyl-L-Ala-D-gamma-Glu-L-Lys-D-Ala-D-Ala). ATP + UDP-N-acetylmuramoyl-L-alanyl-gamma-D-glutamyl-L-lysine + D-Alanyl-D-alanine <=> ADP + Orthophosphate + UDPMurNAc(oyl-L-Ala-D-gamma-Glu-L-Lys-D-Ala-D-Ala) (R04573, EC 6.3.2.10). Catalysed by UDP-N-acetylmuramoyl-tripeptide--D-alanyl-D-alanine ligase: H9L06_03030.
- UDPMurNAc(oyl-L-Ala-D-gamma-Glu-L-Lys-D-Ala-D-Ala) + di-trans,poly-cis-Undecaprenyl phosphate => MurAc(oyl-L-Ala-D-gamma-Glu-L-Lys-D-Ala-D-Ala)-diphospho-undecaprenol. UDPMurNAc(oyl-L-Ala-D-gamma-Glu-L-Lys-D-Ala-D-Ala) + di-trans,poly-cis-Undecaprenyl phosphate <=> UMP + MurAc(oyl-L-Ala-D-gamma-Glu-L-Lys-D-Ala-D-Ala)-diphospho-undecaprenol (R05629, EC 2.7.8.13). Catalysed by phospho-N-acetylmuramoyl-pentapeptide-transferase: H9L06_03025.
- MurAc(oyl-L-Ala-D-gamma-Glu-L-Lys-D-Ala-D-Ala)-diphospho-undecaprenol => Undecaprenyl-diphospho-N-acetylmuramoyl-(N-acetylglucosamine)-L-alanyl-gamma-D-glutamyl-L-lysyl-D-alanyl-D-alanine. MurAc(oyl-L-Ala-D-gamma-Glu-L-Lys-D-Ala-D-Ala)-diphospho-undecaprenol + UDP-N-acetyl-alpha-D-glucosamine <=> Undecaprenyl-diphospho-N-acetylmuramoyl-(N-acetylglucosamine)-L-alanyl-gamma-D-glutamyl-L-lysyl-D-alanyl-D-alanine + UDP (R05662, EC 2.4.1.227). Catalysed by UDP-N-acetylglucosamine--N-acetylmuramyl-(pentapeptide) pyrophosphoryl-undecaprenol N-acetylglucosamine transferase: H9L06_03010.
- Undecaprenyl-diphospho-N-acetylmuramoyl-(N-acetylglucosamine)-L-alanyl-gamma-D-glutamyl-L-lysyl-D-alanyl-D-alanine => Undecaprenyl-diphospho-N-acetylmuramoyl-(N-acetylglucosamine)-L-alanyl-D-isoglutaminyl-L-lysyl-D-alanyl-D-alanine. ATP + Undecaprenyl-diphospho-N-acetylmuramoyl-(N-acetylglucosamine)-L-alanyl-gamma-D-glutamyl-L-lysyl-D-alanyl-D-alanine + Ammonia <=> ADP + Orthophosphate + Undecaprenyl-diphospho-N-acetylmuramoyl-(N-acetylglucosamine)-L-alanyl-D-isoglutaminyl-L-lysyl-D-alanyl-D-alanine (R05030, EC 6.3.5.13). Catalysed by lipid II isoglutaminyl synthase (glutamine-hydrolysing): H9L06_01500; lipid II isoglutaminyl synthase (glutamine-hydrolysing): H9L06_01495.
- UDP-N-acetylmuramoyl-L-alanyl-D-glutamate => UDP-N-acetylmuramoyl-L-alanyl-gamma-D-glutamyl-meso-2,6-diaminopimelate. ATP + UDP-N-acetylmuramoyl-L-alanyl-D-glutamate + meso-2,6-Diaminoheptanedioate <=> ADP + Orthophosphate + UDP-N-acetylmuramoyl-L-alanyl-gamma-D-glutamyl-meso-2,6-diaminopimelate (R02788, EC 6.3.2.13). Catalysed by UDP-N-acetylmuramoyl-L-alanyl-D-glutamate--2,6-diaminopimelate ligase: H9L06_03035.
- UDP-N-acetylmuramoyl-L-alanyl-gamma-D-glutamyl-meso-2,6-diaminopimelate + D-Alanyl-D-alanine => UDP-N-acetylmuramoyl-L-alanyl-D-glutamyl-6-carboxy-L-lysyl-D-alanyl-D-alanine. ATP + UDP-N-acetylmuramoyl-L-alanyl-gamma-D-glutamyl-meso-2,6-diaminopimelate + D-Alanyl-D-alanine <=> ADP + Orthophosphate + UDP-N-acetylmuramoyl-L-alanyl-D-glutamyl-6-carboxy-L-lysyl-D-alanyl-D-alanine (R04617, EC 6.3.2.10). Catalysed by UDP-N-acetylmuramoyl-tripeptide--D-alanyl-D-alanine ligase: H9L06_03030.
- UDP-N-acetylmuramoyl-L-alanyl-D-glutamyl-6-carboxy-L-lysyl-D-alanyl-D-alanine + di-trans,poly-cis-Undecaprenyl phosphate => Undecaprenyl-diphospho-N-acetylmuramoyl-L-alanyl-D-glutamyl-meso-2,6-diaminopimeloyl-D-alanyl-D-alanine. UDP-N-acetylmuramoyl-L-alanyl-D-glutamyl-6-carboxy-L-lysyl-D-alanyl-D-alanine + di-trans,poly-cis-Undecaprenyl phosphate <=> UMP + Undecaprenyl-diphospho-N-acetylmuramoyl-L-alanyl-D-glutamyl-meso-2,6-diaminopimeloyl-D-alanyl-D-alanine (R05630, EC 2.7.8.13). Catalysed by phospho-N-acetylmuramoyl-pentapeptide-transferase: H9L06_03025.
- Undecaprenyl-diphospho-N-acetylmuramoyl-L-alanyl-D-glutamyl-meso-2,6-diaminopimeloyl-D-alanyl-D-alanine => Undecaprenyl-diphospho-N-acetylmuramoyl-(N-acetylglucosamine)-L-alanyl-D-glutamyl-meso-2,6-diaminopimeloyl-D-alanyl-D-alanine. Undecaprenyl-diphospho-N-acetylmuramoyl-L-alanyl-D-glutamyl-meso-2,6-diaminopimeloyl-D-alanyl-D-alanine + UDP-N-acetyl-alpha-D-glucosamine <=> Undecaprenyl-diphospho-N-acetylmuramoyl-(N-acetylglucosamine)-L-alanyl-D-glutamyl-meso-2,6-diaminopimeloyl-D-alanyl-D-alanine + UDP (R05032, EC 2.4.1.227). Catalysed by UDP-N-acetylglucosamine--N-acetylmuramyl-(pentapeptide) pyrophosphoryl-undecaprenol N-acetylglucosamine transferase: H9L06_03010.
- UDP-N-acetyl-3-(1-carboxyvinyl)-D-glucosamine => UDP-N-acetylmuramate. UDP-N-acetylmuramate + NADP+ <=> UDP-N-acetyl-3-(1-carboxyvinyl)-D-glucosamine + NADPH + H+ (R03192, EC 1.3.1.98). Catalysed by UDP-N-acetylmuramate dehydrogenase: H9L06_05870.
- D-Alanine <=> D-Alanyl-D-alanine. ATP + 2 D-Alanine <=> ADP + Orthophosphate + D-Alanyl-D-alanine (R01150, EC 6.3.2.4). Catalysed by D-alanine-D-alanine ligase: H9L06_01240.
- trans,trans-Farnesyl diphosphate => di-trans,poly-cis-Undecaprenyl diphosphate. trans,trans-Farnesyl diphosphate + 8 Isopentenyl diphosphate <=> di-trans,poly-cis-Undecaprenyl diphosphate + 8 Diphosphate (R06447, EC 2.5.1.31). Catalysed by undecaprenyl diphosphate synthase: H9L06_02120.
- di-trans,poly-cis-Undecaprenyl diphosphate => di-trans,poly-cis-Undecaprenyl phosphate. di-trans,poly-cis-Undecaprenyl diphosphate + H2O <=> di-trans,poly-cis-Undecaprenyl phosphate + Orthophosphate (R05627, EC 3.6.1.27). Catalysed by undecaprenyl-diphosphatase: H9L06_02595.

## Other genes on the map
- ftsW (H9L06_03015): putative lipid II flippase FtsW [K03588; EC 2.4.99.28]
- H9L06_07620: FtsW/RodA/SpoVE family cell cycle protein [K03588; EC 2.4.99.28]
- H9L06_03040: penicillin-binding protein 2 [K03587; EC 3.4.16.4]
- H9L06_07625: penicillin-binding protein [K05364]
- H9L06_06430: hypothetical protein [K07258; EC 3.4.16.4]
- H9L06_10870: M15 family metallopeptidase [K07260; EC 3.4.17.14]

Name of this pathway: Peptidoglycan biosynthesis - Leucobacter denitrificans
KEGG pathway ldn00550
Class: Metabolism > Glycan biosynthesis and metabolism
